Pathway: Fructose and mannose metabolism - Cyprinodon variegatus (sheepshead minnow)
KEGG pathway cvg00051
Organism: Cyprinodon variegatus (sheepshead minnow) (Eukaryotes > Animals > Fishes > other Teleostei)
Derived from the reference map by orthology, which does not show that the pathway is active here.
Class: Metabolism > Carbohydrate metabolism

[GDP-Man biosynthesis, Man => GDP-Man (module M01015, complete in this genome)]
(1) D-Mannose => D-Mannose 6-phosphate. ATP + D-Mannose <=> ADP + D-Mannose 6-phosphate (R01326, EC 2.7.1.1). Catalysed by hexokinase: 107090296, 107092140, 107092161, hk2 (107094661), 107098687.
(2) D-Mannose 6-phosphate <=> D-Mannose 1-phosphate (R01818, EC 5.4.2.8). Catalysed by phosphomannomutase: pmm2 (107082664), pmm1 (107093084).
(3) D-Mannose 1-phosphate => GDP-mannose. GTP + D-Mannose 1-phosphate <=> Diphosphate + GDP-mannose (R00885, EC 2.7.7.13). Catalysed by mannose-1-phosphate guanylyltransferase: gmppb (107097995), gmppaa (107101501).

[GDP-L-Fuc biosynthesis, GDP-Man => GDP-L-Fuc (module M01016, complete in this genome)]
(1) GDP-mannose => GDP-4-dehydro-6-deoxy-D-mannose. GDP-mannose <=> GDP-4-dehydro-6-deoxy-D-mannose + H2O (R00888, EC 4.2.1.47). Catalysed by GDPmannose 4,6-dehydratase: gmds (107095654).
(2) GDP-4-dehydro-6-deoxy-D-mannose => GDP-L-fucose. GDP-L-fucose + NADP+ <=> GDP-4-dehydro-6-deoxy-D-mannose + NADPH + H+ (R05692, EC 1.1.1.271). Catalysed by GDP-L-fucose synthase: tsta3 (107095666).

[Further reactions]
- D-Fructose 6-phosphate <=> D-Mannose 6-phosphate. D-Mannose 6-phosphate <=> D-Fructose 6-phosphate (R00772, EC 5.3.1.8). Catalysed by mannose-6-phosphate isomerase: mpi (107093203).
- D-Fructose => D-Fructose 6-phosphate. ATP + D-Fructose <=> ADP + D-Fructose 6-phosphate (R00760, EC 2.7.1.1). Catalysed by hexokinase: 107090296, 107092140, 107092161, hk2, 107098687.
- D-Fructose 6-phosphate => D-Fructose 1,6-bisphosphate. ATP + D-Fructose 6-phosphate <=> ADP + D-Fructose 1,6-bisphosphate (R00756, EC 2.7.1.11). Catalysed by 6-phosphofructokinase 1: pfkmb (107082089), pfkpa (107083965), 107088352, pfkla (107091900), pfkma (107095168).
- D-Fructose 1,6-bisphosphate => D-Fructose 6-phosphate. D-Fructose 1,6-bisphosphate + H2O <=> D-Fructose 6-phosphate + Orthophosphate (R00762, EC 3.1.3.11). Catalysed by fructose-1,6-bisphosphatase I: fbp1b (107093359), 107096505, fbp2 (107096511).
- D-Fructose 1,6-bisphosphate <=> D-Glyceraldehyde 3-phosphate. D-Fructose 1,6-bisphosphate <=> Glycerone phosphate + D-Glyceraldehyde 3-phosphate (R01068, EC 4.1.2.13). Catalysed by fructose-bisphosphate aldolase, class I: aldocb (107089381), aldoca (107090040), aldoab (107097190), aldob (107098638).
- D-Glyceraldehyde 3-phosphate <=> Glycerone phosphate (R01015, EC 5.3.1.1). Catalysed by triosephosphate isomerase (TIM): tpi1b (107082158), 107086115.
- beta-D-Fructose 2,6-bisphosphate => D-Fructose 6-phosphate. beta-D-Fructose 2,6-bisphosphate + H2O <=> D-Fructose 6-phosphate + Orthophosphate (R00763, EC 3.1.3.46). Catalysed by 6-phosphofructo-2-kinase / fructose-2,6-biphosphatase 3: pfkfb3 (107096223); fructose-2,6-bisphosphatase: tigara (107084302), tigarb (107085781), 107086935; 6-phosphofructo-2-kinase / fructose-2,6-biphosphatase 1: 107096765, 107104783; 6-phosphofructo-2-kinase / fructose-2,6-biphosphatase 2: pfkfb2b (107085138), pfkfb2a (107094835); 6-phosphofructo-2-kinase / fructose-2,6-biphosphatase 4: pfkfb4b (107094017), 107102027.
- D-Fructose => D-Fructose 1-phosphate. ATP + D-Fructose <=> ADP + D-Fructose 1-phosphate (R00866, EC 2.7.1.3). Catalysed by ketohexokinase: khk (107102976).
- D-Fructose 1-phosphate <=> Glycerone phosphate + D-Glyceraldehyde (R02568, EC 4.1.2.13). Catalysed by fructose-bisphosphate aldolase, class I: aldocb, aldoca, aldoab, aldob.
- D-Glyceraldehyde => D-Glyceraldehyde 3-phosphate. ATP + D-Glyceraldehyde <=> ADP + D-Glyceraldehyde 3-phosphate (R01059, EC 2.7.1.28). Catalysed by triose/dihydroxyacetone kinase / FAD-AMP lyase (cyclizing): tkfc (107095500).
- beta-D-Fructose 2,6-bisphosphate => beta-D-Fructose 6-phosphate. beta-D-Fructose 2,6-bisphosphate + H2O <=> beta-D-Fructose 6-phosphate + Orthophosphate (R02731, EC 3.1.3.46). Catalysed by 6-phosphofructo-2-kinase / fructose-2,6-biphosphatase 3: pfkfb3; fructose-2,6-bisphosphatase: tigara, tigarb, 107086935.
- D-Sorbitol <=> D-Fructose. D-Sorbitol + NAD+ <=> D-Fructose + NADH + H+ (R00875, EC 1.1.1.14). Catalysed by L-iditol 2-dehydrogenase: sord (107090599).
- D-Sorbitol <=> alpha-D-Glucose. D-Sorbitol + NADP+ <=> alpha-D-Glucose + NADPH + H+ (R01787, EC 1.1.1.21). Catalysed by aldehyde reductase: 107098428.
- L-Fucose => L-Fucose 1-phosphate. ATP + L-Fucose <=> ADP + L-Fucose 1-phosphate (R03161, EC 2.7.1.52). Catalysed by fucokinase: fcsk (107100402).
- L-Fucose 1-phosphate <=> GDP-L-fucose. GTP + L-Fucose 1-phosphate <=> Diphosphate + GDP-L-fucose (R01951, EC 2.7.7.30). Catalysed by fucose-1-phosphate guanylyltransferase: fpgt (107081983).
- L-Fucose => L-Fucono-1,5-lactone. L-Fucose + NAD+ <=> L-Fucono-1,5-lactone + NADH + H+ (R08926, EC 1.1.1.122). Catalysed by D-threo-aldose 1-dehydrogenase: hsd17b14 (107097104).
- L-Fuconate => 2-Dehydro-3-deoxy-L-fuconate. L-Fuconate <=> 2-Dehydro-3-deoxy-L-fuconate + H2O (R03688, EC 4.2.1.68). Catalysed by L-fuconate dehydratase: 107086472, enosf1 (107102103).
- alpha-L-Fucopyranose <=> beta-L-Fucopyranose (R10764, EC 5.1.3.29). Catalysed by L-fucose mutarotase: fuom (107086574).

[Modules complete in this genome]
- GDP-L-Fuc biosynthesis, GDP-Man => GDP-L-Fuc (M01016)
- GDP-Man biosynthesis, Man => GDP-Man (M01015)
- GDP-Man biosynthesis, Fru-6P => GDP-Man (M01000)
